Organism: Pseudomonas fluvialis. Proteins placed by automatic annotation (unreviewed entries).

Other members. Genes: HNP49_000555 (A0A7X0BPK2)

Pathway: UDP-alpha-D-xylose biosynthesis (nucleotide-sugar biosynthesis) in Pseudomonas fluvialis.
